# Enzyme classification > EC_1 oxidoreductases > EC_1.10 oxidoreductase acting on diphenol or related substance as donor

Organism: Sequoiadendron giganteum
Source: MapMan bin assignment (PLAZA 5.0)

Genes assigned to this bin (115):
SEGI_02305, SEGI_36477, SEGI_03242, SEGI_19434, SEGI_13960, SEGI_09880, SEGI_28453, SEGI_21676, SEGI_17133, SEGI_35590, SEGI_36526, SEGI_01384, SEGI_32865, SEGI_30364, SEGI_01068, SEGI_40438, SEGI_09122, SEGI_15359, SEGI_22137, SEGI_37579, SEGI_12595, SEGI_13059, SEGI_10879, SEGI_06779, SEGI_22994,
SEGI_39467, SEGI_37704, SEGI_10068, SEGI_21963, SEGI_26866, SEGI_24020, SEGI_09815, SEGI_30355, SEGI_13600, SEGI_36471, SEGI_08837, SEGI_28176, SEGI_28587, SEGI_17467, SEGI_20357, SEGI_04470, SEGI_16654, SEGI_13367, SEGI_16759, SEGI_19680, SEGI_08084, SEGI_29337, SEGI_12315, SEGI_14582, SEGI_11979,
SEGI_00726, SEGI_21293, SEGI_01052, SEGI_37697, SEGI_06611, SEGI_20633, SEGI_35687, SEGI_15356, SEGI_31773, SEGI_37869, SEGI_23338, SEGI_12055, SEGI_05228, SEGI_39362, SEGI_07961, SEGI_01350, SEGI_17899, SEGI_18731, SEGI_24453, SEGI_28841, SEGI_03859, SEGI_13466, SEGI_14980, SEGI_16281, SEGI_19444,
SEGI_08271, SEGI_40486, SEGI_21505, SEGI_09914, SEGI_02414, SEGI_00699, SEGI_09174, SEGI_06272, SEGI_08998, SEGI_12985, SEGI_34864, SEGI_05283, SEGI_30013, SEGI_07684, SEGI_40578, SEGI_12337, SEGI_15299, SEGI_30224, SEGI_17842, SEGI_17920, SEGI_36441, SEGI_01122, SEGI_36829, SEGI_02824, SEGI_33444,
SEGI_27825, SEGI_38842, SEGI_29444, SEGI_26162, SEGI_14520, SEGI_12558, SEGI_18258, SEGI_26975, SEGI_35664, SEGI_00555, SEGI_21176, SEGI_01173, SEGI_27074, SEGI_36213, SEGI_03747

Identifier: 50.1.10
Parent bin: Enzyme classification > EC_1 oxidoreductases
